Flp/Tad pili in Wenyingzhuangia fucanilytica CZ1127

Genome GCF_001697185.1 (Bacteroidota); 1 of 12 orthologous groups present.

- TadD, Flp/Tad pilus assembly pilotin TadD, contains TPR repeats (COG5010): AXE80_RS11720 (WP_068827538.1, 686 aa)
Not found in this genome: CpaA (COG4960), CpaB (COG3745), CpaC (COG4964), CpaE (COG4963), CpaF (COG4962), Flp (COG3847), RcpB (COG6008), TadB (COG4965), TadC (COG2064), TadE (COG4961), TadF (COG6007)
